AGORA2 Paeniclostridium sordellii SSCC33589: Fructose and mannose metabolism
Organism: Paeniclostridium sordellii SSCC33589
5 reactions and 5 genes.
Reactions are grouped by the subsystem they have in other AGORA2 strains.

1. D-Fructose 1-Phosphate D-Glyceraldehyde-3-Phosphate-Lyase, EC 4.1.2.13
   D-Fructose 1-phosphate ⇌ Dihydroxyacetone phosphate + D-Glyceraldehyde  (cytoplasm)
   Genes: Paeniclostridium_sordellii_SSCC33589__.RAST.CDS.3106

2. L-fucose isomerase, EC 5.3.1.25
   L-fucose ⇌ L-fuculose  (cytoplasm)
   Genes: Paeniclostridium_sordellii_SSCC33589__.RAST.CDS.1449

3. L-fuculokinase, EC 2.7.1.51
   ATP + L-fuculose → ADP + L-Fuculose 1-phosphate + H+  (cytoplasm)
   Genes: Paeniclostridium_sordellii_SSCC33589__.RAST.CDS.1448

4. Alpha-galactosidase (EC 3.2.1.22)
   H2O + mannotriose (beta-1,4) ⇌ D-Galactose + Melibiose  (cytoplasm)
   Genes: Paeniclostridium_sordellii_SSCC33589__.RAST.CDS.511

5. Phosphomannomutase, EC 5.4.2.8
   D-Mannose 1-phosphate ⇌ D-Mannose 6-phosphate  (cytoplasm)
   Genes: Paeniclostridium_sordellii_SSCC33589__.RAST.CDS.2303

Genes: Paeniclostridium_sordellii_SSCC33589__.RAST.CDS.3106, Paeniclostridium_sordellii_SSCC33589__.RAST.CDS.1449, Paeniclostridium_sordellii_SSCC33589__.RAST.CDS.1448, Paeniclostridium_sordellii_SSCC33589__.RAST.CDS.511, Paeniclostridium_sordellii_SSCC33589__.RAST.CDS.2303